Organism: Oryza sativa Japonica Group
Source: MapMan bin assignment (MapMan store resource 541)

Genes assigned to this bin (1):
- LOC4328152 (general transcription and DNA repair factor IIH subunit TFB4)

MapMan bin: DNA damage response > nucleotide excision repair (NER) > multi-functional TFIIh complex > core module > subunit TFB4
Identifier: 14.6.3.2.6
Parent bin: DNA damage response > nucleotide excision repair (NER) > multi-functional TFIIh complex > core module
